L-phenylalanine degradation in Psophia crepitans

Class: Amino-acid degradation. Proteins placed by automatic annotation (unreviewed entries).

Sub-pathway: acetoacetate and fumarate from L-phenylalanine
Step 1 of 6: phenylalanine 4-monooxygenase (EC 1.14.16.1). Genes: Pah (PSOCRE_R02811, A0A7K9XSD6)
  (6R)-L-erythro-5,6,7,8-tetrahydrobiopterin + L-phenylalanine + O2 = (4aS,6R)-4a-hydroxy-L-erythro-5,6,7,8-tetrahydrobiopterin + L-tyrosine [RHEA:20273]
Step 2 of 6: tyrosine transaminase (EC 2.6.1.5); aromatic-amino-acid transaminase (EC 2.6.1.57). Genes: Tat (PSOCRE_R12834, A0A7K9XKA0)
  L-tyrosine + 2-oxoglutarate = 3-(4-hydroxyphenyl)pyruvate + L-glutamate [RHEA:15093]
Step 4 of 6: homogentisate 1,2-dioxygenase (EC 1.13.11.5). Genes: Hgd (PSOCRE_R13741, A0A7K9WZM6)
  homogentisate + O2 = 4-maleylacetoacetate + H(+) [RHEA:15449]
Step 5 of 6: maleylacetoacetate isomerase (EC 5.2.1.2); glutathione transferase (EC 2.5.1.18). Genes: Gstz1 (PSOCRE_R08064, A0A7K9XBL1)
  4-maleylacetoacetate = 4-fumarylacetoacetate [RHEA:14817]
  RX + glutathione = an S-substituted glutathione + a halide anion + H(+) [RHEA:16437]
Step 6 of 6: fumarylacetoacetase (EC 3.7.1.2). Genes: Fah (PSOCRE_R07736, A0A7K9XRN1)
  4-fumarylacetoacetate + H2O = acetoacetate + fumarate + H(+) [RHEA:10244]
